superpathway of sucrose and starch metabolism I (non-photosynthetic tissue)

Organism: Zea mays CML52
Source: MaizeGDB_E2P2_CML52 E2P2 pathway table (computationally predicted pathway/genome database)

Reaction steps:
1. α-D-glucose 6-phosphate <=> β-D-glucose 6-phosphate (EC 5.1.3.15; GLUCOSE-6-PHOSPHATE-1-EPIMERASE-RXN; spontaneous)
   enzyme: glucose-6-phosphate 1-epimerase, encoded by Zm00019ab065870, Zm00019ab148690, Zm00019ab168080, Zm00019ab197010, Zm00019ab284340, Zm00019ab297910, Zm00019ab401060
2. UDP-α-D-glucose + diphosphate <=> α-D-glucopyranose 1-phosphate + UTP + H+ (EC 2.7.7.64, 2.7.7.9; GLUC1PURIDYLTRANS-RXN)
   enzyme: UTP-monosaccharide-1-phosphate uridylyltransferase, encoded by Zm00019ab216580, Zm00019ab262480, Zm00019ab298230, Zm00019ab298240, Zm00019ab366360
[starch biosynthesis]
3. β-D-fructofuranose 6-phosphate <=> α-D-glucose 6-phosphate (EC 5.3.1.9; PGLUCISOM-RXN)
   enzyme: glucose-6-phosphate isomerase, encoded by Zm00019ab057680, Zm00019ab098140, Zm00019ab303680
4. D-glucopyranose 6-phosphate <=> α-D-glucopyranose 1-phosphate (EC 5.4.2.2; PHOSPHOGLUCMUT-RXN)
   enzyme: phosphoglucomutase (alpha-D-glucose-1,6-bisphosphate-dependent), encoded by Zm00019ab053560, Zm00019ab150330, Zm00019ab206380, Zm00019ab294240, Zm00019ab296910, Zm00019ab353780
5. H+ + α-D-glucopyranose 1-phosphate + ATP => ADP-α-D-glucose + diphosphate (EC 2.7.7.27; GLUC1PADENYLTRANS-RXN)
   enzyme: glucose-1-phosphate adenylyltransferase, encoded by Zm00019ab042200, Zm00019ab054820, Zm00019ab072760, Zm00019ab094620, Zm00019ab149770, Zm00019ab166640, Zm00019ab284860, Zm00019ab291850, Zm00019ab442490
6. ADP-α-D-glucose + a (1→4)-α-D-glucan => ADP + a (1→4)-α-D-glucan (EC 2.4.1.21; GLYCOGENSYN-RXN)
   enzyme: starch synthase, encoded by Zm00019ab005320, Zm00019ab068060, Zm00019ab114450, Zm00019ab157370, Zm00019ab181550, Zm00019ab184560, Zm00019ab192100, Zm00019ab212680, Zm00019ab244240, Zm00019ab244250, Zm00019ab268910, Zm00019ab317690, Zm00019ab321930, Zm00019ab341700, Zm00019ab363790, Zm00019ab399680, Zm00019ab417390, Zm00019ab431290
7. a (1→4)-α-D-glucan => a (1,6)-α-D-glucosyl-(1,4)-α-glucan (EC 2.4.1.18; RXN-14371)
   no enzyme is linked to this step in the database
8. n (1,6)-α-D-glucosyl-(1,4)-α-glucan + n H2O => n maltooligosaccharide + n (1,6)-α-D-glucosyl-(1,4)-α-glucan (EC 3.2.1.68; RXN-14380)
   enzyme: isoamylase, encoded by Zm00019ab098330, Zm00019ab164650, Zm00019ab170460, Zm00019ab227670, Zm00019ab275530, Zm00019ab303890, Zm00019ab401830, Zm00019ab405930
9. n (1,6)-α-D-glucosyl-(1,4)-α-glucan => n amylopectin (RXN-14374; location: chloroplast stroma)
   no enzyme is linked to this step in the database
10. ADP-α-D-glucose + n (1→4)-α-D-glucan => ADP + n α-amylose (EC 2.4.1.242; RXN-14378)
   enzyme: NDP-glucose--starch glucosyltransferase, encoded by Zm00019ab000080, Zm00019ab293590, Zm00019ab365530
   follows step 6
11. n α-amylose => n amylopectin (EC 2.4.1.18; RXN-14372)
   enzyme: 1,4-alpha-glucan branching enzyme, encoded by Zm00019ab081480, Zm00019ab193690, Zm00019ab218190, Zm00019ab232580, Zm00019ab345340, Zm00019ab408340
12. n amylopectin + α-amylose => n starch (RXN-14373)
   no enzyme is linked to this step in the database
   follows step 10, 9
[sucrose degradation III (sucrose invertase)]
13. sucrose + H2O => β-D-fructofuranose + D-glucopyranose (EC 3.2.1.26, 3.2.1.48; 3.2.1.48-RXN)
   enzyme: beta-fructofuranosidase, encoded by Zm00019ab015310, Zm00019ab065360, Zm00019ab065370, Zm00019ab073230, Zm00019ab081150, Zm00019ab088980, Zm00019ab096050, Zm00019ab126030, Zm00019ab133360, Zm00019ab171270, Zm00019ab171860, Zm00019ab179130, Zm00019ab190990, Zm00019ab219200, Zm00019ab220550, Zm00019ab232820, Zm00019ab233240, Zm00019ab292230, Zm00019ab306290, Zm00019ab328440, Zm00019ab333220, Zm00019ab408460, Zm00019ab408470, Zm00019ab413720, Zm00019ab414320, Zm00019ab437310
14. D-glucopyranose + ATP => D-glucopyranose 6-phosphate + ADP + H+ (EC 2.7.1.1, 2.7.1.2; GLUCOKIN-RXN)
   enzyme: hexokinase, encoded by Zm00019ab074430, Zm00019ab117490, Zm00019ab134590, Zm00019ab144880, Zm00019ab145770, Zm00019ab271660, Zm00019ab273310, Zm00019ab281630, Zm00019ab341470, Zm00019ab350820, Zm00019ab370020, Zm00019ab413260
15. β-D-fructofuranose + ATP => H+ + β-D-fructofuranose 6-phosphate + ADP (EC 2.7.1.4; FRUCTOKINASE-RXN)
   enzyme: fructokinase, encoded by Zm00019ab023050, Zm00019ab048980, Zm00019ab137270, Zm00019ab139640, Zm00019ab250410, Zm00019ab254380, Zm00019ab353250, Zm00019ab359480
   follows step 13

Genes (111): Zm00019ab065870, Zm00019ab148690, Zm00019ab168080, Zm00019ab197010, Zm00019ab284340, Zm00019ab297910, Zm00019ab401060, Zm00019ab216580, Zm00019ab262480, Zm00019ab298230, Zm00019ab298240, Zm00019ab366360, Zm00019ab057680, Zm00019ab098140, Zm00019ab303680, Zm00019ab053560, Zm00019ab150330, Zm00019ab206380, Zm00019ab294240, Zm00019ab296910, Zm00019ab353780, Zm00019ab042200, Zm00019ab054820, Zm00019ab072760, Zm00019ab094620, Zm00019ab149770, Zm00019ab166640, Zm00019ab284860, Zm00019ab291850, Zm00019ab442490, Zm00019ab005320, Zm00019ab068060, Zm00019ab114450, Zm00019ab157370, Zm00019ab181550, Zm00019ab184560, Zm00019ab192100, Zm00019ab212680, Zm00019ab244240, Zm00019ab244250, Zm00019ab268910, Zm00019ab317690, Zm00019ab321930, Zm00019ab341700, Zm00019ab363790, Zm00019ab399680, Zm00019ab417390, Zm00019ab431290, Zm00019ab098330, Zm00019ab164650, Zm00019ab170460, Zm00019ab227670, Zm00019ab275530, Zm00019ab303890, Zm00019ab401830, Zm00019ab405930, Zm00019ab000080, Zm00019ab293590, Zm00019ab365530, Zm00019ab081480, Zm00019ab193690, Zm00019ab218190, Zm00019ab232580, Zm00019ab345340, Zm00019ab408340, Zm00019ab015310, Zm00019ab065360, Zm00019ab065370, Zm00019ab073230, Zm00019ab081150, Zm00019ab088980, Zm00019ab096050, Zm00019ab126030, Zm00019ab133360, Zm00019ab171270, Zm00019ab171860, Zm00019ab179130, Zm00019ab190990, Zm00019ab219200, Zm00019ab220550, Zm00019ab232820, Zm00019ab233240, Zm00019ab292230, Zm00019ab306290, Zm00019ab328440, Zm00019ab333220, Zm00019ab408460, Zm00019ab408470, Zm00019ab413720, Zm00019ab414320, Zm00019ab437310, Zm00019ab074430, Zm00019ab117490, Zm00019ab134590, Zm00019ab144880, Zm00019ab145770, Zm00019ab271660, Zm00019ab273310, Zm00019ab281630, Zm00019ab341470, Zm00019ab350820, Zm00019ab370020, Zm00019ab413260, Zm00019ab023050, Zm00019ab048980, Zm00019ab137270, Zm00019ab139640, Zm00019ab250410, Zm00019ab254380, Zm00019ab353250, Zm00019ab359480

Identifier: PWYQT-4466
Sub-pathways: starch biosynthesis; sucrose degradation III (sucrose invertase)
Evidence in the reference record: computational
